Organism: Marchantia polymorpha
Source: MapMan bin assignment (MapMan store resource 538)

Genes assigned to this bin (2):
- mapoly0009s0095
- mapoly0016s0007

MapMan bin: Cellular respiration > oxidative phosphorylation > alternative NAD(P)H dehydrogenase activities > alternative oxidase (AOx)
Identifier: 2.4.2.2
Parent bin: Cellular respiration > oxidative phosphorylation > alternative NAD(P)H dehydrogenase activities
